L-arabinose degradation via L-ribulose in Micromonospora yangpuensis

Class: Carbohydrate degradation. Proteins placed by automatic annotation (unreviewed entries).

Sub-pathway: D-xylulose 5-phosphate from L-arabinose (bacterial route)
Step 1 of 3: L-arabinose isomerase (EC 5.3.1.4). Genes: araA (GA0070617_2992, A0A1C6UNI0)
  beta-L-arabinopyranose = L-ribulose [RHEA:14821]
Step 2 of 3: ribulokinase (EC 2.7.1.16). Genes: GA0070617_2986 (A0A1C6UNC9)
  L-ribulose + ATP = L-ribulose 5-phosphate + ADP + H(+) [RHEA:22072]
